TRNA-queuosine biosynthesis in Mesobacillus subterraneus

Class: tRNA modification. Proteins placed by automatic annotation (unreviewed entries).

Member: tRNA-guanosine(34) preQ1 transglycosylase (EC 2.4.2.29). Genes: tgt (UB32_15510, A0A0D6Z5U5)
  7-aminomethyl-7-carbaguanine + guanosine(34) in tRNA = 7-aminomethyl-7-carbaguanosine(34) in tRNA + guanine [RHEA:24104]
Member: S-adenosylmethionine:tRNA ribosyltransferase-isomerase (EC 2.4.99.17). Genes: queA (UB32_15515, A0A0D6Z742)
  7-aminomethyl-7-carbaguanosine(34) in tRNA + S-adenosyl-L-methionine = epoxyqueuosine(34) in tRNA + adenine + L-methionine + 2 H(+) [RHEA:32155]
